Glutamate metabolism in Brachyspira aalborgi PC5538III lc
Subsystem of AGORA2 Brachyspira aalborgi PC5538III lc, a genome-scale metabolic model of Brachyspira aalborgi PC5538III lc, version 2.01. It holds 5 reactions and 9 genes.

1. glutamate racemase, EC 5.1.1.3
   D-Glutamate <=> L-glutamate  (cytosol)
   Genes: Brachyspira_aalborgi_PC5538III_lc__.RAST.CDS.116
   MetaNetX MNXR31606

2. Glutamine Synthetase, EC 6.3.1.2
   ATP + L-glutamate + Ammonium => ADP + L-glutamine + proton + hydrogenphosphate  (cytosol)
   Genes: Brachyspira_aalborgi_PC5538III_lc__.RAST.CDS.318
   Rhea 16172; KEGG R00253; MetaNetX MNXR100024

3. glutaminase, EC 1.4.1.13, 1.4.7.1, 3.5.1.2, 3.5.1.38, 4.3.3.6, 6.3.4.2, 6.3.5.2, 6.3.5.4, 6.3.5.5
   L-glutamine + Water => L-glutamate + Ammonium  (cytosol)
   Genes: Brachyspira_aalborgi_PC5538III_lc__.RAST.CDS.1897 or Brachyspira_aalborgi_PC5538III_lc__.RAST.CDS.15
   Rhea 15892; KEGG R00256; MetaNetX MNXR100030

4. glutamate dehydrogenase (NADP), EC 1.4.1.4
   L-glutamate + Water + Nicotinamide adenine dinucleotide phosphate <=> 2-Oxoglutarate + proton + Nicotinamide adenine dinucleotide phosphate - reduced + Ammonium  (cytosol)
   Genes: Brachyspira_aalborgi_PC5538III_lc__.RAST.CDS.1309
   MetaNetX MNXR82980

5. L-Glutamate:NADP+ oxidoreductase (transaminating), EC 1.4.1.13
   2 L-glutamate + Nicotinamide adenine dinucleotide phosphate <=> 2-Oxoglutarate + L-glutamine + proton + Nicotinamide adenine dinucleotide phosphate - reduced  (cytosol)
   Genes: Brachyspira_aalborgi_PC5538III_lc__.RAST.CDS.783 and (Brachyspira_aalborgi_PC5538III_lc__.RAST.CDS.785 or Brachyspira_aalborgi_PC5538III_lc__.RAST.CDS.2407 or Brachyspira_aalborgi_PC5538III_lc__.RAST.CDS.678)
   MetaNetX MNXR31609

Genes: Brachyspira_aalborgi_PC5538III_lc__.RAST.CDS.318, Brachyspira_aalborgi_PC5538III_lc__.RAST.CDS.1309, Brachyspira_aalborgi_PC5538III_lc__.RAST.CDS.1897, Brachyspira_aalborgi_PC5538III_lc__.RAST.CDS.15, Brachyspira_aalborgi_PC5538III_lc__.RAST.CDS.783, Brachyspira_aalborgi_PC5538III_lc__.RAST.CDS.785, Brachyspira_aalborgi_PC5538III_lc__.RAST.CDS.2407, Brachyspira_aalborgi_PC5538III_lc__.RAST.CDS.678, Brachyspira_aalborgi_PC5538III_lc__.RAST.CDS.116